MapMan bin: Carbohydrate metabolism > starch metabolism > biosynthesis > starch synthase activities > starch synthase (SSII)
Species: Oryza sativa Japonica Group
Database: MapMan bin assignment (MapMan store resource 541)
Identifier: 3.2.2.4.2
Parent bin: Carbohydrate metabolism > starch metabolism > biosynthesis > starch synthase activities

Genes assigned to this bin (3):
- LOC4330709 (soluble starch synthase 2-2, chloroplastic/amyloplastic-like)
- LOC4340567 (soluble starch synthase 2-3, chloroplastic/amyloplastic-like)
- LOC4348711 (soluble starch synthase 2-1, chloroplastic/amyloplastic-like)
